MapMan bin: Cell cycle organisation > cytokinesis > phragmoplast disassembly > Katanin ATP-dependent microtubule severing complex
Species: Durio zibethinus
Database: MapMan bin assignment (PLAZA 5.0)
Identifier: 13.4.4.2
Parent bin: Cell cycle organisation > cytokinesis > phragmoplast disassembly
Child terms with annotated genes: Cell cycle organisation > cytokinesis > phragmoplast disassembly > Katanin ATP-dependent microtubule severing complex > regulatory component (5)

Cell cycle organisation > cytokinesis > phragmoplast disassembly > Katanin ATP-dependent microtubule severing complex > regulatory component (5):
- Duzib052G1195
- Duzib235G0874
- Duzib248G0496
- Duzib160G0178
- Duzib132G0409
